A KEGG organism pathway
Organism: Rippkaea orientalis PCC 8801 (Prokaryotes > Bacteria > Cyanobacteriota > Rippkaea)
The steps and any description are KEGG's general ones. This genome's genes are matched to them by orthology.

## Reaction sequence 1 (genes listed for only part of it)
Step 1: Pyruvate => (R)-2-Methylmalate. Reaction R07399. No gene is listed for this step.
Step 2: (R)-2-Methylmalate <=> 2-Methylmaleate. (R)-2-Methylmalate <=> 2-Methylmaleate + H2O (R03896, EC 4.2.1.35). Catalysed by 3-isopropylmalate/(R)-2-methylmalate dehydratase large subunit: PCC8801_0217; 3-isopropylmalate/(R)-2-methylmalate dehydratase small subunit: PCC8801_3761.
Step 3: 2-Methylmaleate <=> D-erythro-3-Methylmalate. 2-Methylmaleate + H2O <=> D-erythro-3-Methylmalate (R03898, EC 4.2.1.35). Catalysed by 3-isopropylmalate/(R)-2-methylmalate dehydratase large subunit: PCC8801_0217; 3-isopropylmalate/(R)-2-methylmalate dehydratase small subunit: PCC8801_3761.
Step 4: D-erythro-3-Methylmalate <=> 2-Oxobutanoate. 2-Oxobutanoate + CO2 + NADH + H+ <=> D-erythro-3-Methylmalate + NAD+ (R00994, EC 1.1.1.85). Catalysed by 3-isopropylmalate dehydrogenase: PCC8801_0340.

## Further reactions
* Pyruvate => (S)-2-Acetolactate. (S)-2-Acetolactate + CO2 <=> 2 Pyruvate (R00226, EC 2.2.1.6). Catalysed by acetolactate synthase I/II/III large subunit: PCC8801_0902, PCC8801_4168; acetolactate synthase I/III small subunit: PCC8801_2457.
* Itaconate <=> Itaconyl-CoA. ATP + Itaconate + CoA <=> ADP + Orthophosphate + Itaconyl-CoA (R02404, EC 6.2.1.5). Catalysed by succinyl-CoA synthetase alpha subunit: PCC8801_1189; succinyl-CoA synthetase beta subunit: PCC8801_0526.

Name of this pathway: C5-Branched dibasic acid metabolism - Rippkaea orientalis PCC 8801
KEGG pathway cyp00660
Class: Metabolism > Carbohydrate metabolism
